Organism: Marchantia polymorpha
Source: MapMan bin assignment (MapMan store resource 538)

Carbamoyl phosphate synthetase heterodimer (2):
mapoly0008s0155, mapoly0126s0034

Ornithine carbamoyltransferase (1):
mapoly0003s0042

Argininosuccinate synthetase (1):
mapoly0038s0028

Argininosuccinate lyase (1):
mapoly0005s0193

And ornithine transporter (1):
mapoly0001s0527

MapMan bin: Amino acid metabolism > glutamate group amino acid biosynthesis > glutamate-derived amino acids > arginine
Identifier: 4.1.1.2
Parent bin: Amino acid metabolism > glutamate group amino acid biosynthesis > glutamate-derived amino acids
Child terms with annotated genes: Amino acid metabolism > glutamate group amino acid biosynthesis > glutamate-derived amino acids > arginine > carbamoyl phosphate synthetase heterodimer (2); Amino acid metabolism > glutamate group amino acid biosynthesis > glutamate-derived amino acids > arginine > ornithine carbamoyltransferase (1); Amino acid metabolism > glutamate group amino acid biosynthesis > glutamate-derived amino acids > arginine > argininosuccinate synthetase (1); Amino acid metabolism > glutamate group amino acid biosynthesis > glutamate-derived amino acids > arginine > argininosuccinate lyase (1); Amino acid metabolism > glutamate group amino acid biosynthesis > glutamate-derived amino acids > arginine > arginine and ornithine transporter (BAC) (1)
